A KEGG organism pathway
Organism: Vagococcus coleopterorum (Prokaryotes > Bacteria > Bacilli > Vagococcus)
Derived from the reference map by orthology, which does not show that the pathway is active here.
Only part of this genome's gene assignments is listed here.

[Reactions]
  1-Hydroxymethylnaphthalene => 1-Naphthaldehyde. 1-Hydroxymethylnaphthalene + NAD+ <=> 1-Naphthaldehyde + NADH + H+ (R06917, EC 1.1.1.1). Catalysed by acetaldehyde dehydrogenase / alcohol dehydrogenase: adhE (G7081_01665); alcohol dehydrogenase, propanol-preferring: adhP (G7081_05300).
  (2-Naphthyl)methanol => 2-Naphthaldehyde. (2-Naphthyl)methanol + NAD+ <=> 2-Naphthaldehyde + NADH + H+ (R06927, EC 1.1.1.1). Catalysed by acetaldehyde dehydrogenase / alcohol dehydrogenase: adhE; alcohol dehydrogenase, propanol-preferring: adhP.

Name of this pathway: Naphthalene degradation - Vagococcus coleopterorum
KEGG pathway vah00626
Class: Metabolism > Xenobiotics biodegradation and metabolism
